L-proline biosynthesis in Aspergillus vadensis CBS 113365

Class: Amino-acid biosynthesis. Proteins placed by automatic annotation (unreviewed entries).

Sub-pathway: L-glutamate 5-semialdehyde from L-glutamate
Step 2 of 2: glutamate-5-semialdehyde dehydrogenase (EC 1.2.1.41). Genes: BO88DRAFT_477283 (A0A319BJD6)
  L-glutamate 5-semialdehyde + phosphate + NADP(+) = L-glutamyl 5-phosphate + NADPH + H(+) [RHEA:19541]

Sub-pathway: L-glutamate 5-semialdehyde from L-ornithine
Step 1 of 1: ornithine aminotransferase (EC 2.6.1.13). Genes: BO88DRAFT_401243 (A0A319BPJ0)
  a 2-oxocarboxylate + L-ornithine = L-glutamate 5-semialdehyde + an L-alpha-amino acid [RHEA:13877]

Sub-pathway: L-proline from L-glutamate 5-semialdehyde
Step 1 of 1: pyrroline-5-carboxylate reductase (EC 1.5.1.2). Genes: BO88DRAFT_380479 (A0A319C5Y4)
  L-proline + NADP(+) = (S)-1-pyrroline-5-carboxylate + NADPH + 2 H(+) [RHEA:14109]
